Tryptophan metabolism - Stenotrophomonas maltophilia K279a
KEGG pathway sml00380
Organism: Stenotrophomonas maltophilia K279a (Prokaryotes > Bacteria > other Gammaproteobacteria > Stenotrophomonas)
Projected from a reference pathway through KEGG orthologs, so not all of it need apply to this organism.
Class: Metabolism > Amino acid metabolism

Tryptophan metabolism, tryptophan => kynurenine => 2-aminomuconate (module M00038, partly present)
1. L-Tryptophan => L-Formylkynurenine. L-Tryptophan + Oxygen <=> L-Formylkynurenine (R00678, EC 1.13.11.11). Catalysed by tryptophan 2,3-dioxygenase: Smlt4336.
2. L-Formylkynurenine => L-Kynurenine. Reaction R01959. No gene is listed for this step.
3. L-Kynurenine => 3-Hydroxy-L-kynurenine. L-Kynurenine + Oxygen + NADPH + H+ <=> 3-Hydroxy-L-kynurenine + NADP+ + H2O (R01960, EC 1.14.13.9). Catalysed by kynurenine 3-monooxygenase: qbsG (Smlt3161).
4. 3-Hydroxy-L-kynurenine => 3-Hydroxyanthranilate. 3-Hydroxy-L-kynurenine + H2O <=> 3-Hydroxyanthranilate + L-Alanine (R02668, EC 3.7.1.3). Catalysed by kynureninase: Smlt3160.
5. 3-Hydroxyanthranilate => 2-Amino-3-carboxymuconate semialdehyde. 3-Hydroxyanthranilate + Oxygen <=> 2-Amino-3-carboxymuconate semialdehyde (R02665, EC 1.13.11.6). Catalysed by 3-hydroxyanthranilate 3,4-dioxygenase: nbaC (Smlt3159).
6. 2-Amino-3-carboxymuconate semialdehyde => 2-Aminomuconate semialdehyde. Reaction R04323. No gene is listed for this step.
7. 2-Aminomuconate semialdehyde => 2-Aminomuconate. Reaction R03889. No gene is listed for this step.

Further reactions
- 3-Hydroxyanthranilate => Cinnavalininate. 2 3-Hydroxyanthranilate + 4 Oxygen <=> Cinnavalininate + 2 Superoxide + 2 Hydrogen peroxide + 2 H+ (R02670, EC 1.11.1.6). Catalysed by catalase: katE (Smlt3583), katA (Smlt1385), katA (Smlt0372).
- (Indol-3-yl)acetamide => Indole-3-acetate. (Indol-3-yl)acetamide + H2O <=> Indole-3-acetate + Ammonia (R03096, EC 3.5.1.4). Catalysed by amidase: Smlt0940.
- L-Formylkynurenine => Formylanthranilate. L-Formylkynurenine + H2O <=> Formylanthranilate + L-Alanine (R03936, EC 3.7.1.3). Catalysed by kynureninase: Smlt3160.
- L-Kynurenine => Anthranilate. L-Kynurenine + H2O <=> Anthranilate + L-Alanine (R00987, EC 3.7.1.3). Catalysed by kynureninase: Smlt3160.
- 2-Oxoadipate => Glutaryl-CoA. 2-Oxoadipate + CoA + NAD+ <=> Glutaryl-CoA + CO2 + NADH + H+ (R01933, EC 1.2.1.-). Catalysed by dihydrolipoyl dehydrogenase: lpdA (Smlt4120), odhL (Smlt3199); 2-oxoglutarate dehydrogenase E2 component (dihydrolipoamide succinyltransferase): sucB (Smlt3198).
- Glutaryl-CoA => Crotonoyl-CoA. Glutaryl-CoA + Electron-transferring flavoprotein <=> Crotonoyl-CoA + Reduced electron-transferring flavoprotein + CO2 (R02488, EC 1.3.8.6). Catalysed by glutaryl-CoA dehydrogenase: GCDH (Smlt0199).
- Crotonoyl-CoA => (S)-3-Hydroxybutanoyl-CoA. (S)-3-Hydroxybutanoyl-CoA <=> Crotonoyl-CoA + H2O (R03026, EC 4.2.1.17). Catalysed by 3-hydroxyacyl-CoA dehydrogenase / enoyl-CoA hydratase / 3-hydroxybutyryl-CoA epimerase: Smlt3556.
- (S)-3-Hydroxybutanoyl-CoA => Acetoacetyl-CoA. (S)-3-Hydroxybutanoyl-CoA + NAD+ <=> Acetoacetyl-CoA + NADH + H+ (R01975, EC 1.1.1.35). Catalysed by 3-hydroxyacyl-CoA dehydrogenase / enoyl-CoA hydratase / 3-hydroxybutyryl-CoA epimerase: Smlt3556.
- Acetoacetyl-CoA => Acetyl-CoA. 2 Acetyl-CoA <=> CoA + Acetoacetyl-CoA (R00238, EC 2.3.1.9). Catalysed by acetyl-CoA C-acetyltransferase: fadI (Smlt0164), Smlt3525.

Compounds on the reference map, across all species
Acetyl-CoA; L-Tryptophan; Anthranilate; 2-Oxoadipate; L-Kynurenine; Indolepyruvate; Acetoacetyl-CoA; Tryptamine; Indole; Glutaryl-CoA; 3-Hydroxyanthranilate; Indole-3-acetaldehyde; 5-Hydroxy-L-tryptophan; Serotonin; Crotonoyl-CoA; Indole-3-acetate; Indole-3-ethanol; N-Acetylserotonin; 7,8-Dihydroxykynurenate; (S)-3-Hydroxybutanoyl-CoA; 7,8-Dihydro-7,8-dihydroxykynurenate; 4-(2-Aminophenyl)-2,4-dioxobutanoate; Melatonin; 4-Hydroxy-2-quinolinecarboxylic acid; 2-Aminophenol; 2-Aminophenoxazin-3-one; N-Acetylisatin; 2-Aminomuconate; N-Acetylindoxyl; Xanthurenic acid; (Indol-3-yl)acetamide; L-Formylkynurenine; 2,3-Dihydroxyindole; Indole-3-acetaldehyde oxime; 3-Indoleacetonitrile; 3-Hydroxy-L-kynurenine; (Indol-3-yl)glycolaldehyde; gamma-Oxalocrotonate; 2-Formylaminobenzaldehyde; Quinolinate; 2-Aminomuconate semialdehyde; 2-Amino-3-carboxymuconate semialdehyde; 5-Hydroxyindoleacetaldehyde; 5-Hydroxyindoleacetate; 3-Hydroxykynurenamine; 4,8-Dihydroxyquinoline; 5-Hydroxykynurenamine; 4,6-Dihydroxyquinoline; Cinnavalininate; 5-(3'-Carboxy-3'-oxopropenyl)-4,6-dihydroxypicolinate; Formyl-N-acetyl-5-methoxykynurenamine; 6-Hydroxymelatonin; 3-Methylindolepyruvate; 4-(2-Amino-3-hydroxyphenyl)-2,4-dioxobutanoate; 5-Hydroxyindolepyruvate; Formyl-5-hydroxykynurenamine; 5-Hydroxy-N-formylkynurenine; 5-Hydroxykynurenine; 4-(2-Amino-5-hydroxyphenyl)-2,4-dioxobutanoate; Formylanthranilate; 5-(2'-Formylethyl)-4,6-dihydroxypicolinate; 5-(2'-Carboxyethyl)-4,6-dihydroxypicolinate; 5-(3'-Carboxy-3'-oxopropyl)-4,6-dihydroxypicolinate; Indoxyl; 5-Methoxytryptamine; 5-Methoxyindoleacetate; 6-Hydroxykynurenate; 8-Methoxykynurenate; 3-Methoxyanthranilate; 5-Hydroxyindoleacetylglycine; 3-Methyldioxyindole; 2-Formaminobenzoylacetate; Glucobrassicin; N-Methylserotonin; N-Methyltryptamine; Skatole; Picolinic acid; Indolylmethylthiohydroximate; Indolylmethyl-desulfoglucosinolate; S-(Indolylmethylthiohydroximoyl)-L-cysteine; N-Hydroxyl-tryptamine; (R)-(Indol-3-yl)lactate; 2-Oxoindole-3-acetate

Related pathways
- Glycolysis / Gluconeogenesis; Benzoate degradation; Phenylalanine, tyrosine and tryptophan biosynthesis; Nicotinate and nicotinamide metabolism
